Pentose phosphate pathway in Nibricoccus aquaticus

Class: Carbohydrate degradation. Proteins placed by automatic annotation (unreviewed entries).

Sub-pathway: D-glyceraldehyde 3-phosphate and beta-D-fructose 6-phosphate from D-ribose 5-phosphate and D-xylulose 5-phosphate (non-oxidative stage)
Step 2 of 3: transaldolase (EC 2.2.1.2). Genes: tal (CMV30_08805, A0A290QA16)
  D-sedoheptulose 7-phosphate + D-glyceraldehyde 3-phosphate = D-erythrose 4-phosphate + beta-D-fructose 6-phosphate [RHEA:17053]

Sub-pathway: D-ribulose 5-phosphate from D-glucose 6-phosphate (oxidative stage)
Step 1 of 3: glucose-6-phosphate dehydrogenase (NADP(+)) (EC 1.1.1.49); glucose-6-phosphate dehydrogenase [NAD(P)(+)] (EC 1.1.1.363). Genes: zwf (CMV30_01060, A0A290QBH8)
  D-glucose 6-phosphate + NADP(+) = 6-phospho-D-glucono-1,5-lactone + NADPH + H(+) [RHEA:15841]
Step 3 of 3: phosphogluconate dehydrogenase (NADP(+)-dependent, decarboxylating) (EC 1.1.1.44). Genes: CMV30_07045 (A0A290Q625)
  6-phospho-D-gluconate + NADP(+) = D-ribulose 5-phosphate + CO2 + NADPH [RHEA:10116]
